MapMan bin: DNA damage response > homologous recombination repair (HR) > DNA resection MRE11-RAD50-NBS1 (MRN) complex
Species: Chara braunii
Database: MapMan bin assignment (PLAZA 5.0)
Identifier: 14.3.3
Parent bin: DNA damage response > homologous recombination repair (HR)
Child terms with annotated genes: DNA damage response > homologous recombination repair (HR) > DNA resection MRE11-RAD50-NBS1 (MRN) complex > component MRE11 (1); DNA damage response > homologous recombination repair (HR) > DNA resection MRE11-RAD50-NBS1 (MRN) complex > component RAD50 (1); DNA damage response > homologous recombination repair (HR) > DNA resection MRE11-RAD50-NBS1 (MRN) complex > component NBS1 (2)

DNA damage response > homologous recombination repair (HR) > DNA resection MRE11-RAD50-NBS1 (MRN) complex > component MRE11 (1):
CBR_g48040

DNA damage response > homologous recombination repair (HR) > DNA resection MRE11-RAD50-NBS1 (MRN) complex > component RAD50 (1):
CBR_g44539

DNA damage response > homologous recombination repair (HR) > DNA resection MRE11-RAD50-NBS1 (MRN) complex > component NBS1 (2):
CBR_g29322, CBR_g29321
